Glycerol fermentation in Fomitopsis schrenkii

Class: Polyol metabolism. Proteins placed by automatic annotation (unreviewed entries).

Sub-pathway: glycerone phosphate from glycerol (oxidative route)
Step 2 of 2: glycerone kinase (EC 2.7.1.29); triokinase (EC 2.7.1.28). Genes: FOMPIDRAFT_1023465 (S8FHL0)
  dihydroxyacetone + ATP = dihydroxyacetone phosphate + ADP + H(+) [RHEA:15773]
  D-glyceraldehyde + ATP = D-glyceraldehyde 3-phosphate + ADP + H(+) [RHEA:13941]
